# varicose veins

Organism: Mus musculus
Source: Rat Genome Database disease ontology annotations
Evidence codes: ISO sequence orthology

A vein disease that is characterized by swollen, twisted veins visible just under the surface of the skin.

Genes annotated directly (20):
- Abcc9 (ATP-binding cassette, sub-family C member 9): ISO from ClinVar PMID:22608503
- Acta2 (actin alpha 2, smooth muscle, aorta): ISO from ClinVar PMID:25741868
- Dll4 (delta like canonical Notch ligand 4): ISO PMID:26808710
- Dpt (dermatopontin): ISO from CTD PMID:17643059
- Dync2i1 (dynein 2 intermediate chain 1): ISO from ClinVar PMID:25741868
- Efnb2 (ephrin B2): ISO PMID:26808710
- Eln (elastin): ISO from ClinVar PMID:25741868
- Hey2 (hairy/enhancer-of-split related with YRPW motif 2): ISO PMID:26808710
- Ildr1 (immunoglobulin-like domain containing receptor 1): ISO from ClinVar PMID:24033266
- Lum (lumican): ISO PMID:15871312
- Mgp (matrix Gla protein): ISO from CTD PMID:17643059
- Mmp1a (matrix metallopeptidase 1a (interstitial collagenase)): ISO PMID:12175972
- Mmp1b (matrix metallopeptidase 1b (interstitial collagenase)): ISO PMID:12175972
- Mmp9 (matrix metallopeptidase 9): ISO PMID:16465063
- Pecam1 (platelet/endothelial cell adhesion molecule 1): ISO PMID:26808710
- Sos1 (SOS Ras/Rac guanine nucleotide exchange factor 1): ISO from ClinVar PMID:17143285
- Timp1 (tissue inhibitor of metalloproteinase 1): ISO from CTD PMID:17643059
- Tnc (tenascin C): ISO from CTD PMID:17643059
- Vim (vimentin): ISO PMID:26808710
- Zfp469 (zinc finger protein 469): ISO from ClinVar PMID:25741868

Further genes annotated to more specific terms (18):
- Fas (Fas cell surface death receptor)
- Mir21a (microRNA 21a)
- Hmox1 (heme oxygenase 1)
- Casp3 (caspase 3)
- Il1b (interleukin 1 beta)
- Casp9 (caspase 9)
- Mbl2 (mannose-binding lectin (protein C) 2)
- Hsp90aa1 (heat shock protein 90, alpha (cytosolic), class A member 1)
- Lepr (leptin receptor)
- Il1a (interleukin 1 alpha)
- Pdcd10 (programmed cell death 10)
- Pon1 (paraoxonase 1)
- Hfe (homeostatic iron regulator)
- Esr2 (estrogen receptor 2 (beta))
- Hif1a (hypoxia inducible factor 1, alpha subunit)
- Hspd1 (heat shock protein 1 (chaperonin))
- Ehmt1 (euchromatic histone methyltransferase 1)
- Tsc2 (TSC complex subunit 2)

Identifier: DOID:799
Synonyms: varices; varicose disease; varicose vein; varix; venous ectasia; venous varices
Parent terms: is a vein disease
Child terms with annotated genes: Varicose Ulcer (5); pelvic varices (13)
